Pathway: Aminoacyl-tRNA biosynthesis - Sphingomonas degradans CJ20
KEGG pathway sder00970
Organism: Sphingomonas degradans CJ20
The steps and any description are KEGG's general ones. This genome's genes are matched to them by orthology.
Only part of this genome's gene assignments is listed here.
Class: Genetic Information Processing > Translation

[Reactions]
L-Asparaginyl-tRNA(Asn) => L-Aspartyl-tRNA(Asn). L-Asparaginyl-tRNA(Asn) + L-Glutamate + Orthophosphate + ADP <=> L-Aspartyl-tRNA(Asn) + L-Glutamine + ATP + H2O (R04212, EC 6.3.5.6). Catalysed by aspartyl-tRNA(Asn)/glutamyl-tRNA(Gln) amidotransferase subunit B: gatB (ACG3SL_10670).
Glutaminyl-tRNA => L-Glutamyl-tRNA(Gln). Glutaminyl-tRNA + L-Glutamate + Orthophosphate + ADP <=> L-Glutamyl-tRNA(Gln) + L-Glutamine + ATP + H2O (R03905, EC 6.3.5.7). Catalysed by aspartyl-tRNA(Asn)/glutamyl-tRNA(Gln) amidotransferase subunit B: gatB.
